Organism: Phyllostachys edulis
Source: MapMan bin assignment (PLAZA 5.0)

Biosynthesis (9):
PH02Gene01376 PH02Gene02107 PH02Gene04272 PH02Gene16113 PH02Gene30972 PH02Gene36040 PH02Gene37732 PH02Gene40412 PH02Gene51337

MapMan bin: Cell wall organisation > pectin > rhamnogalacturonan II
Identifier: 21.3.3
Parent bin: Cell wall organisation > pectin
Child terms with annotated genes: Cell wall organisation > pectin > rhamnogalacturonan II > biosynthesis (9)
